DUMP biosynthesis in Pseudidiomarina insulisalsae

Class: Pyrimidine metabolism. Proteins placed by automatic annotation (unreviewed entries).

Sub-pathway: dUMP from dCTP (dUTP route)
Step 1 of 2: dCTP deaminase (EC 3.5.4.13). Genes: dcd (CWI71_07400, A0A432YH06)
  dCTP + H2O + H(+) = dUTP + NH4(+) [RHEA:22680]
